5-phospho-alpha-D-ribose 1-diphosphate biosynthesis in Phycisphaera mikurensis NBRC 102666

Class: Metabolic intermediate biosynthesis. Proteins placed by automatic annotation (unreviewed entries).

Sub-pathway: 5-phospho-alpha-D-ribose 1-diphosphate from D-ribose 5-phosphate (route I)
Step 1 of 1: ribose-phosphate diphosphokinase (EC 2.7.6.1). Genes: prs (PSMK_26340, I0IHQ5)
  D-ribose 5-phosphate + ATP = 5-phospho-alpha-D-ribose 1-diphosphate + AMP + H(+) [RHEA:15609]
